A KEGG organism pathway
Organism: Marinithermus hydrothermalis (Prokaryotes > Bacteria > Deinococcota > Marinithermus)
The steps and any description are KEGG's general ones. This genome's genes are matched to them by orthology.

Reaction sequence 1 (genes listed for only part of it)
1. GTP => 2,5-Diamino-6-(5-phospho-D-ribosylamino)pyrimidin-4(3H)-one. GTP + 4 H2O <=> Formate + 2,5-Diamino-6-(5-phospho-D-ribosylamino)pyrimidin-4(3H)-one + 2 Orthophosphate (R00425, EC 3.5.4.25). Catalysed by 3,4-dihydroxy 2-butanone 4-phosphate synthase / GTP cyclohydrolase II: Marky_1639.
2. 2,5-Diamino-6-(5-phospho-D-ribosylamino)pyrimidin-4(3H)-one => 5-Amino-6-(5'-phosphoribosylamino)uracil. 2,5-Diamino-6-(5-phospho-D-ribosylamino)pyrimidin-4(3H)-one + H2O <=> 5-Amino-6-(5'-phosphoribosylamino)uracil + Ammonia (R03459, EC 3.5.4.26). Catalysed by diaminohydroxyphosphoribosylaminopyrimidine deaminase / 5-amino-6-(5-phosphoribosylamino)uracil reductase: Marky_1641.
3. 5-Amino-6-(5'-phosphoribosylamino)uracil => 5-Amino-6-(5'-phospho-D-ribitylamino)uracil. 5-Amino-6-(5'-phospho-D-ribitylamino)uracil + NADP+ <=> 5-Amino-6-(5'-phosphoribosylamino)uracil + NADPH + H+ (R03458, EC 1.1.1.193). Catalysed by diaminohydroxyphosphoribosylaminopyrimidine deaminase / 5-amino-6-(5-phosphoribosylamino)uracil reductase: Marky_1641.
4. 5-Amino-6-(5'-phospho-D-ribitylamino)uracil => 5-Amino-6-(1-D-ribitylamino)uracil. Reaction R07280. No gene is listed for this step.
5. New starting compound: D-Ribulose 5-phosphate => L-3,4-Dihydroxybutan-2-one 4-phosphate. D-Ribulose 5-phosphate <=> L-3,4-Dihydroxybutan-2-one 4-phosphate + Formate (R07281, EC 4.1.99.12). Catalysed by 3,4-dihydroxy 2-butanone 4-phosphate synthase / GTP cyclohydrolase II: Marky_1639.
6. 5-Amino-6-(1-D-ribitylamino)uracil + L-3,4-Dihydroxybutan-2-one 4-phosphate => 6,7-Dimethyl-8-(D-ribityl)lumazine. 5-Amino-6-(1-D-ribitylamino)uracil + L-3,4-Dihydroxybutan-2-one 4-phosphate <=> 6,7-Dimethyl-8-(D-ribityl)lumazine + 2 H2O + Orthophosphate (R04457, EC 2.5.1.78). Catalysed by 6,7-dimethyl-8-ribityllumazine synthase: Marky_1638.
7. 6,7-Dimethyl-8-(D-ribityl)lumazine => Riboflavin. 2 6,7-Dimethyl-8-(D-ribityl)lumazine <=> Riboflavin + 5-Amino-6-(1-D-ribitylamino)uracil (R00066, EC 2.5.1.9). Catalysed by riboflavin synthase: Marky_1640.
8. Riboflavin => FMN. ATP + Riboflavin <=> ADP + FMN (R00549, EC 2.7.1.26). Catalysed by riboflavin kinase / FMN adenylyltransferase: Marky_1099.
9. FMN => FAD. ATP + FMN <=> Diphosphate + FAD (R00161, EC 2.7.7.2). Catalysed by riboflavin kinase / FMN adenylyltransferase: Marky_1099.

Further reactions
* FMN => Reduced FMN. Reduced FMN + NAD+ <=> FMN + NADH + H+ (R05705, EC 1.5.1.36). Catalysed by flavin reductase (NADH): Marky_1265.
* Dimethylallyl phosphate + Reduced FMN => Prenylated FMNH2. Dimethylallyl phosphate + Reduced FMN <=> Prenylated FMNH2 + Orthophosphate (R11225, EC 2.5.1.129). Catalysed by flavin prenyltransferase: Marky_0219.
* Riboflavin => Reduced riboflavin. Reduced riboflavin + NAD+ <=> Riboflavin + NADH + H+ (R09750, EC 1.5.1.36). Catalysed by flavin reductase (NADH): Marky_1265.
* FAD => FADH2. FADH2 + NAD+ <=> FAD + NADH + H+ (R09748, EC 1.5.1.36). Catalysed by flavin reductase (NADH): Marky_1265.
* Dimethylallyl diphosphate => Dimethylallyl phosphate. Dimethylallyl diphosphate + H2O <=> Dimethylallyl phosphate + Orthophosphate (R12896, EC 3.6.1.-). Catalysed by ADP-ribose diphosphatase: Marky_1100, Marky_1439.

Name of this pathway: Riboflavin metabolism - Marinithermus hydrothermalis
KEGG pathway mhd00740
Class: Metabolism > Metabolism of cofactors and vitamins
